Organism: Trochodendron aralioides
Source: MapMan bin assignment (PLAZA 5.0)

Genes assigned to this bin (1):
- TAR629G2125

MapMan bin: RNA processing > RNA 3'-end processing > mRNA polyadenylation > Cleavage Stimulatory Factor (CstF) complex > component ESP1
Identifier: 16.3.1.3.4
Parent bin: RNA processing > RNA 3'-end processing > mRNA polyadenylation > Cleavage Stimulatory Factor (CstF) complex
